Cell cycle organisation > cell cycle control > regulation > key regulator (RBR)
Triticum dicoccoides, MapMan bin assignment (PLAZA 5.0)

Identifier: 13.1.2.2
Parent bin: Cell cycle organisation > cell cycle control > regulation

Genes assigned to this bin (3):
- TRIDC4AG020960
- TRIDC4BG026260
- RBR1 (retinoblastoma-related 1)
